# Vitamin B6 metabolism - Metabacillus sp. B2-18
KEGG pathway mebz00750
Organism: Metabacillus sp. B2-18 (Prokaryotes > Bacteria > Bacilli > Metabacillus)
Genes are placed on KEGG's reference pathway by orthology. The organism may not use every step.
Class: Metabolism > Metabolism of cofactors and vitamins

## Reactions
* 2-Oxo-3-hydroxy-4-phosphobutanoate <=> O-Phospho-4-hydroxy-L-threonine. O-Phospho-4-hydroxy-L-threonine + 2-Oxoglutarate <=> 2-Oxo-3-hydroxy-4-phosphobutanoate + L-Glutamate (R05085, EC 2.6.1.52). Catalysed by phosphoserine aminotransferase: serC (LPC09_03870).
* D-Ribose 5-phosphate + D-Glyceraldehyde 3-phosphate + L-Glutamine => Pyridoxal phosphate. D-Ribose 5-phosphate + D-Glyceraldehyde 3-phosphate + L-Glutamine <=> Pyridoxal phosphate + L-Glutamate + 3 H2O + Orthophosphate (R10089, EC 4.3.3.6). Catalysed by pyridoxal 5'-phosphate synthase pdxS subunit: pdxS (LPC09_00085); pyridoxal 5'-phosphate synthase pdxT subunit: pdxT (LPC09_00090).
* O-Phospho-4-hydroxy-L-threonine => 4-Hydroxy-L-threonine. O-Phospho-4-hydroxy-L-threonine + H2O <=> 4-Hydroxy-L-threonine + Orthophosphate (R05086, EC 4.2.3.1). Catalysed by threonine synthase: thrC (LPC09_20775).

## Modules complete in this genome
* Pyridoxal phosphate biosynthesis, R5P + glyceraldehyde-3P + glutamine => pyridoxal-P (M00916)
